Pathway: C5-Branched dibasic acid metabolism - Hymenobacter sediminicola
KEGG pathway hsk00660
Organism: Hymenobacter sediminicola (Prokaryotes > Bacteria > Bacteroidota > Hymenobacter)
The steps and any description are KEGG's general ones. This genome's genes are matched to them by orthology.
Only part of this genome's gene assignments is listed here.
Class: Metabolism > Carbohydrate metabolism

Reactions:
Itaconate <=> Itaconyl-CoA. ATP + Itaconate + CoA <=> ADP + Orthophosphate + Itaconyl-CoA (R02404, EC 6.2.1.5). Catalysed by succinyl-CoA synthetase alpha subunit: sucD (H4317_15885); succinyl-CoA synthetase beta subunit: sucC (H4317_13325).
